Organism: Rhodovulum steppense. Proteins placed by automatic annotation (unreviewed entries).

Sub-pathway: AMP from ADP
Step 1 of 1: adenylate kinase (EC 2.7.4.3). Genes: adk (EV216_12226, A0A4R1YNJ7)
  AMP + ATP = 2 ADP [RHEA:12973]

Sub-pathway: AMP from adenine
Step 1 of 1: adenine phosphoribosyltransferase (EC 2.4.2.7). Genes: apt (EV216_11261, A0A4V2R4G3)
  AMP + diphosphate = 5-phospho-alpha-D-ribose 1-diphosphate + adenine [RHEA:16609]

Pathway: AMP biosynthesis via salvage pathway (purine metabolism) in Rhodovulum steppense.
